Organism: Physcomitrium patens
Source: MapMan bin assignment (PLAZA 5.0)

Genes assigned to this bin (2):
- LOC112281736 (TATA-box-binding protein 2)
- LOC112289279 (TATA-binding protein 2)

MapMan bin: RNA biosynthesis > RNA polymerase III-dependent transcription > TATA-box-binding protein (TBP)
Identifier: 15.4.1
Parent bin: RNA biosynthesis > RNA polymerase III-dependent transcription
